EMBL GEMs Stappia stellulata DSM 5886: Histidine metabolism
Organism: Stappia stellulata DSM 5886
15 reactions and 19 genes.
The model file names no subsystems; reactions are grouped by the subsystem or pathway that their identifiers have in BiGG, VMH, KEGG or MetaCyc, so a group may be only a fragment of its pathway.

1. Allantoate amidinohydrolase  reversible, EC 3.5.3.4
   Allantoate + H2O <=> (-)-Ureidoglycolate + Urea  (cytosol)
   Genes: WP_029058641.1 or WP_051241560.1

2. Histidinol-phosphatase, EC 3.1.3.15
   H2O + L-Histidinol phosphate => L-Histidinol + Phosphate  (cytosol)
   Genes: WP_029059420.1

3. Histidinol dehydrogenase, EC 1.1.1.23
   H2O + L-Histidinol + 2 NAD+ => 3 H+ + L-Histidine + 2 NADH  (cytosol)
   Genes: WP_029057888.1 or WP_029059560.1 or WP_029059980.1

4. Histidase r, EC 4.3.1.3
   L-Histidine => Ammonium + Urocanate  (cytosol)
   Genes: WP_051241714.1

5. Urocanase, EC 4.2.1.49
   H2O + Urocanate => 4-Imidazolone-5-propanoate  (cytosol)
   Genes: WP_029057662.1

6. Imidazolonepropionase, EC 3.5.2.7
   H2O + 4-Imidazolone-5-propanoate => H+ + N-Formimidoyl-L-glutamate  (cytosol)
   Genes: WP_037545932.1

7. FORGLUIH, EC 3.5.3.13
   2 H+ + H2O + N-Formimidoyl-L-glutamate => Ammonia + N-Formyl-L-glutamate  (cytosol)
   Genes: WP_037546099.1

8. N-Formyl-L-glutamate amidohydrolase, EC 3.5.1.68
   H2O + N-Formyl-L-glutamate => Formate + L-Glutamate + 2 H+  (cytosol)
   Genes: WP_029057661.1

9. Phosphoribosylpyrophosphate synthetase, EC 2.7.6.1
   ATP + Alpha-D-Ribose 5-phosphate <=> AMP + H+ + 5-Phospho-alpha-D-ribose 1-diphosphate  (cytosol)
   Genes: WP_029059092.1

10. ATP phosphoribosyltransferase, EC 2.4.2.17
   ATP + 5-Phospho-alpha-D-ribose 1-diphosphate => Diphosphate + 1-(5-Phosphoribosyl)-ATP  (cytosol)
   Genes: WP_029058575.1

11. Phosphoribosyl-ATP pyrophosphatase, EC 3.6.1.31
   H2O + 1-(5-Phosphoribosyl)-ATP => H+ + Diphosphate + 1-(5-Phosphoribosyl)-AMP  (cytosol)
   Genes: WP_029058201.1 or WP_029058752.1

12. Phosphoribosyl-AMP cyclohydrolase, EC 3.5.4.19
   H2O + 1-(5-Phosphoribosyl)-AMP => 1-(5-Phosphoribosyl)-5-[(5-phosphoribosylamino)methylideneamino]imidazole-4-carboxamide  (cytosol)
   Genes: WP_029058201.1 or WP_029058752.1

13. 1-(5-phosphoribosyl)-5-[(5-phosphoribosylamino)methylideneamino)imidazole-4-carboxamide isomerase, EC 5.3.1.16
   1-(5-Phosphoribosyl)-5-[(5-phosphoribosylamino)methylideneamino]imidazole-4-carboxamide <=> 5-[(5-phospho-1-deoxyribulos-1-ylamino)methylideneamino]-1-(5-phosphoribosyl)imidazole-4-carboxamide  (cytosol)
   Genes: WP_029058203.1

14. Imidazole-glycerol-3-phosphate synthase, EC 4.1.3.-
   L-Glutamine + 5-[(5-phospho-1-deoxyribulos-1-ylamino)methylideneamino]-1-(5-phosphoribosyl)imidazole-4-carboxamide => 5-Amino-1-(5-Phospho-D-ribosyl)imidazole-4-carboxamide + D-erythro-1-(Imidazol-4-yl)glycerol 3-phosphate + L-Glutamate + H+  (cytosol)
   Genes: WP_029058202.1 and WP_029058204.1

15. Imidazoleglycerol-phosphate dehydratase, EC 4.2.1.19
   D-erythro-1-(Imidazol-4-yl)glycerol 3-phosphate => H2O + 3-(Imidazol-4-yl)-2-oxopropyl phosphate  (cytosol)
   Genes: WP_029058205.1

Genes: WP_029058641.1, WP_051241560.1, WP_029058575.1, WP_037546099.1, WP_051241714.1, WP_029057888.1, WP_029059560.1, WP_029059980.1, WP_029059420.1, WP_029058202.1, WP_029058204.1, WP_029058205.1, WP_037545932.1, WP_029057661.1, WP_029058201.1, WP_029058752.1, WP_029058203.1, WP_029059092.1, WP_029057662.1